Target: CDK2
Organism: Homo sapiens
Evidence: text mining, prediction, high-throughput screens or automatic expansion of pathway diagrams; not curated as such by hand
Identifier: P24941
Protein name: Cyclin-dependent kinase 2

Text-mined or predicted regulation:
- ADA (Adenosine deaminase) acts on CDK2 [REACH; PMID 26398439]
- ATM (Serine-protein kinase ATM) acts on CDK2 [REACH; PMID 20469912]
- CBS (Cystathionine beta-synthase) acts on CDK2 [REACH; PMID 21372285]
- CD4 (T-cell surface glycoprotein CD4) acts on CDK2 [RLIMS-P; PMID 29665367]
- CDK3 (Cyclin-dependent kinase 3) acts on CDK2 [REACH; PMID 25360622]
- EGF (Pro-epidermal growth factor) acts on CDK2 [Sparser; PMID 27485204]
- ELF4 (ETS-related transcription factor Elf-4) acts on CDK2 [Sparser; PMID 10074425]
- FYN (Tyrosine-protein kinase Fyn) acts on CDK2 [NetworKIN; PMID 17570479]
- MEFV (Pyrin) acts on CDK2 [Sparser; PMID 10074425]
- MYT1 (Myelin transcription factor 1) acts on CDK2 [REACH; PMID 24419005]
- NPAS2 (Neuronal PAS domain-containing protein 2) acts on CDK2 [REACH; PMID 28333141]
- PA2G4 (Proliferation-associated protein 2G4) acts on CDK2 [RLIMS-P; PMID 14597612]
- RASGRF1 (Ras-specific guanine nucleotide-releasing factor 1) acts on CDK2 [REACH; PMID 25788262]
- RPL13 (Large ribosomal subunit protein eL13) acts on CDK2 [REACH; PMID 24807543]
- Signalling regulators without a cited paper, each acts on CDK2: CDK12 [REACH]
- MYBL2 (Myb-related protein B) induces transcription of CDK2 [ExTRI; PMID 15922873, 20857481, 8816442, 9840932]
- CUX1 (Homeobox protein cut-like 1) induces transcription of CDK2 [ExTRI; PMID 12619038, 12732645]
- CUX1 (Protein CASP) induces transcription of CDK2 [ExTRI; PMID 12619038, 12732645]
- HINFP (Histone H4 transcription factor) induces transcription of CDK2 [ExTRI; PMID 14585971, 19590016]
- E2F3 (Transcription factor E2F3) induces transcription of CDK2 [ExTRI; PMID 22894933]
- FOSB (Protein FosB) induces transcription of CDK2 [GEREDB; PMID 7731685]
- IRF2 (Interferon regulatory factor 2) induces transcription of CDK2 [ExTRI; PMID 12732645]
- IRF3 (Interferon regulatory factor 3) induces transcription of CDK2 [ExTRI; PMID 12732645]
- JUND (Transcription factor JunD) represses transcription of CDK2 [ExTRI, GEREDB; PMID 17253961]
- MAFK (Transcription factor MafK) induces transcription of CDK2 [ExTRI; PMID 10692433]
- MYOD1 (Myoblast determination protein 1) induces transcription of CDK2 [ExTRI; PMID 10523650]
- NCOA1 (Nuclear receptor coactivator 1) induces transcription of CDK2 [ExTRI; PMID 21550420]
- NFKB1 complex induces transcription of CDK2 [ExTRI; PMID 21769424]
- NFKB1+NFKB2 complex induces transcription of CDK2 [ExTRI; PMID 21769424]
- NFKB1+REL complex induces transcription of CDK2 [ExTRI; PMID 21769424]
- NFKB1+RELA complex induces transcription of CDK2 [ExTRI; PMID 21769424]
- NFKB1+RELB complex induces transcription of CDK2 [ExTRI; PMID 21769424]
- NFKB2 complex induces transcription of CDK2 [ExTRI; PMID 21769424]
- NFKB2+REL complex induces transcription of CDK2 [ExTRI; PMID 21769424]
- NFKB2+RELA complex induces transcription of CDK2 [ExTRI; PMID 21769424]
- NFKB2+RELB complex induces transcription of CDK2 [ExTRI; PMID 21769424]
- NR2F2 (COUP transcription factor 2) induces transcription of CDK2 [ExTRI; PMID 10772965]
- REL complex induces transcription of CDK2 [ExTRI; PMID 21769424]
- RELA complex induces transcription of CDK2 [ExTRI; PMID 21769424]
- RELA+RELB complex induces transcription of CDK2 [ExTRI; PMID 21769424]
- RELB complex induces transcription of CDK2 [ExTRI; PMID 21769424]
- REL+RELA complex induces transcription of CDK2 [ExTRI; PMID 21769424]
- REL+RELB complex induces transcription of CDK2 [ExTRI; PMID 21769424]
- SP1 (Transcription factor Sp1) induces transcription of CDK2 [ExTRI, TFactS, TRRD, DoRothEA confidence D; PMID 12732645]
- TFDP1 (Transcription factor Dp-1) induces transcription of CDK2 [ExTRI; PMID 1297652]
- ZEB1 (Zinc finger E-box-binding homeobox 1) induces transcription of CDK2 [GEREDB; PMID 20006705]
- ZNF699 (Zinc finger protein 699) induces transcription of CDK2 [ExTRI; PMID 20813185]
- Transcription factors without a cited paper, each regulates transcription of CDK2: EGR1, FOXA1, SOX2 [PAZAR, DoRothEA confidence D]
- Phosphorylation at Thr14 by CDK2 [REACH; PMID 10074425]; NPAS2 [REACH; PMID 28333141]; MEFV [Sparser; PMID 10074425]; ELF4 [Sparser; PMID 10074425]
- Phosphorylation at Tyr15 by CABLES1 [REACH, Reactome, Sparser; PMID 11585773, 18794154, 25361894]; CDK2 [REACH, RLIMS-P; PMID 10074425, 20462953]; CDK7 [RLIMS-P; PMID 14551212]; CDC6 [REACH; PMID 19440053]; NPAS2 [REACH; PMID 28333141]; ATM [REACH; PMID 20469912]; MYT1 [REACH; PMID 24419005]; MEFV [Sparser; PMID 10074425]; ELF4 [Sparser; PMID 10074425]; EGF [Sparser; PMID 27485204]; FYN [KEA; PMID 17570479]; CDC25B [Reactome]
- Phosphorylation at Thr39 by CD4 [RLIMS-P; PMID 29665367]; PRKAA1 [PhosphoNetworks]
- Phosphorylation at Thr160 by RASGRF1 [REACH; PMID 25788262]; ADA [REACH; PMID 26398439]; RPL13 [REACH; PMID 24807543]; CDC6 [REACH; PMID 19440053]; CDK3 [REACH; PMID 25360622]; CBS [REACH; PMID 21372285]; PA2G4 [RLIMS-P; PMID 14597612]; PRKAA1 [PhosphoNetworks]; CDK12 [REACH]